# Bacterial secretion system - Billgrantia diversa
KEGG pathway hamc03070
Organism: Billgrantia diversa (Prokaryotes > Bacteria > other Gammaproteobacteria > Billgrantia)
The steps and any description are KEGG's general ones. This genome's genes are matched to them by orthology.
Class: Environmental Information Processing > Membrane transport

Genes
  HNO52_15395: TolC family outer membrane protein [K12340]
  secD (HNO52_17485): (GenBank) protein translocase subunit SecD [K03072]
  secF (HNO52_17490): (GenBank) protein translocase subunit SecF [K03074]
  secE (HNO52_18445): (GenBank) preprotein translocase subunit SecE [K03073]
  secG (HNO52_19625): (GenBank) preprotein translocase subunit SecG [K03075]
  secY (HNO52_18280): (GenBank) preprotein translocase subunit SecY [K03076]
  yajC (HNO52_17480): (GenBank) preprotein translocase subunit YajC [K03210]
  yidC (HNO52_20890): (GenBank) membrane protein insertase YidC [K03217]
  secA (HNO52_07680): (GenBank) preprotein translocase subunit SecA [K03070; EC 7.4.2.8]
  ftsY (HNO52_02405): (GenBank) signal recognition particle-docking protein FtsY [K03110]
  secB (HNO52_00165): (GenBank) protein-export chaperone SecB [K03071]
  ffh (HNO52_02295): (GenBank) signal recognition particle protein [K03106; EC 3.6.5.4]
  tatA (HNO52_02720): (GenBank) Sec-independent protein translocase subunit TatA [K03116]
  tatB (HNO52_02715): (GenBank) twin-arginine translocase subunit TatB [K03117]
  tatC (HNO52_02710): (GenBank) twin-arginine translocase subunit TatC [K03118]
  tssI (HNO52_11850): (GenBank) type VI secretion system tip protein VgrG [K11904]
  HNO52_01180: Hcp family type VI secretion system effector [K11903]
  HNO52_12920
